A KEGG organism pathway
Organism: Corynebacterium faecale (Prokaryotes > Bacteria > Actinomycetota > Corynebacterium)
Genes are placed on KEGG's reference pathway by orthology. The organism may not use every step.

Reactions
- Acetyl-CoA <=> Acetoacetyl-CoA. 2 Acetyl-CoA <=> CoA + Acetoacetyl-CoA (R00238, EC 2.3.1.9). Catalysed by acetyl-CoA C-acetyltransferase: thlA (CFAEC_00275), bktB (CFAEC_10530).
- Succinate semialdehyde => Succinate. Succinate semialdehyde + NAD+ + H2O <=> Succinate + NADH + H+ (R00713, EC 1.2.1.16). Catalysed by succinate-semialdehyde dehydrogenase / glutarate-semialdehyde dehydrogenase: gabD1 (CFAEC_02545), gabD2 (CFAEC_06970), gabD3 (CFAEC_12190).
- Succinate semialdehyde => Succinate. Succinate semialdehyde + NADP+ + H2O <=> Succinate + NADPH + H+ (R00714, EC 1.2.1.16, 1.2.1.79). Catalysed by succinate-semialdehyde dehydrogenase / glutarate-semialdehyde dehydrogenase: gabD1, gabD2, gabD3.
- Acetoacetate <=> Acetoacetyl-CoA. Succinyl-CoA + Acetoacetate <=> Succinate + Acetoacetyl-CoA (R00410, EC 2.8.3.5). Catalysed by 3-oxoacid CoA-transferase subunit A: scoA (CFAEC_10520); 3-oxoacid CoA-transferase subunit B: scoB (CFAEC_10515).
- Succinate <=> Fumarate. Quinone + Succinate <=> Hydroquinone + Fumarate (R02164, EC 1.3.5.1). Catalysed by succinate dehydrogenase flavoprotein subunit: frdA (CFAEC_01545); succinate dehydrogenase iron-sulfur subunit: frdB (CFAEC_01550); succinate dehydrogenase cytochrome b subunit: CFAEC_01540.
- Pyruvate => (S)-2-Acetolactate. (S)-2-Acetolactate + CO2 <=> 2 Pyruvate (R00226, EC 2.2.1.6). Catalysed by acetolactate synthase I/II/III large subunit: ilvB (CFAEC_06050); acetolactate synthase I/III small subunit: ilvH (CFAEC_06055).
- (S)-3-Hydroxybutanoyl-CoA <=> Acetoacetyl-CoA. (S)-3-Hydroxybutanoyl-CoA + NADP+ <=> Acetoacetyl-CoA + NADPH + H+ (R01976, EC 1.1.1.157). Catalysed by 3-hydroxybutyryl-CoA dehydrogenase: fadB2 (CFAEC_02860).
- 2-Hydroxyglutarate <=> 2-Hydroxyglutaryl-CoA. Acetyl-CoA + 2-Hydroxyglutarate <=> Acetate + 2-Hydroxyglutaryl-CoA (R04000, EC 2.8.3.12). Catalysed by glutaconate CoA-transferase, subunit A: catI (CFAEC_00255); glutaconate CoA-transferase, subunit B: catJ (CFAEC_00260).
- Succinyl-CoA <=> Succinate. Succinyl-CoA + Acetate <=> Acetyl-CoA + Succinate (R10343, EC 2.8.3.18). Catalysed by succinyl-CoA:acetate CoA-transferase: cat1 (CFAEC_02115), cat2 (CFAEC_11295).

Name of this pathway: Butanoate metabolism - Corynebacterium faecale
KEGG pathway cfac00650
Class: Metabolism > Carbohydrate metabolism
